Cell Envelope Biosynthesis in Bizionia argentinensis JUB59
Subsystem of EMBL GEMs Bizionia argentinensis JUB59, a genome-scale metabolic model of Bizionia argentinensis JUB59. It holds 106 reactions and 32 genes.
The model file names no subsystems; reactions are grouped by the subsystem or pathway that their identifiers have in BiGG, VMH, KEGG or MetaCyc, so a group may be only a fragment of its pathway.

1. 3-oxoacyl-[acyl-carrier-protein] reductase (n-C4:0) (3OAR40), EC 1.1.1.100
   Acetoacetyl-ACP + H+ + NADPH <-> (3R)-3-Hydroxyacyl-[acyl-carrier protein] + NADP+  (cytosol)
   Genes: WP_008634251.1 or WP_008634983.1 or WP_008638374.1

2. 3-hydroxyacyl-[acyl-carrier-protein] dehydratase (n-C4:0) (3HAD40), EC 4.2.1.58
   (3R)-3-Hydroxyacyl-[acyl-carrier protein] -> But-2-enoyl-[acyl-carrier protein] + H2O  (cytosol)
   Genes: WP_008634339.1 or WP_008638316.1

3. Enoyl-[acyl-carrier-protein] reductase (NADH) (n-C4:0) (EAR40x), EC 2.3.1.-
   But-2-enoyl-[acyl-carrier protein] + H+ + NADH -> Butyryl-ACP (n-C4:0ACP) + NAD+  (cytosol)
   Genes: WP_008639200.1 or WP_040288320.1

4. 3-oxoacyl-[acyl-carrier-protein] synthase (n-C6:0) (3OAS60), EC 2.3.1.86
   Butyryl-ACP (n-C4:0ACP) + H+ + Malonyl-[acyl-carrier protein] -> 3-Oxohexanoyl-[acyl-carrier protein] + Acyl carrier protein + CO2  (cytosol)
   Genes: WP_008637803.1 or WP_008637813.1 or WP_008638353.1 or WP_040288541.1

5. 3-oxoacyl-[acyl-carrier-protein] reductase (n-C6:0) (3OAR60), EC 2.3.1.86
   3-Oxohexanoyl-[acyl-carrier protein] + H+ + NADPH <-> (R)-3-Hydroxyhexanoyl-[acyl-carrier protein] + NADP+  (cytosol)
   Genes: WP_008634251.1 or WP_008634983.1 or WP_008638374.1

6. 3-hydroxyacyl-[acyl-carrier-protein] dehydratase (n-C6:0) (3HAD60), EC 4.2.1.59
   (R)-3-Hydroxyhexanoyl-[acyl-carrier protein] -> H2O + Trans-Hex-2-enoyl-[acyl-carrier protein]  (cytosol)
   Genes: WP_008634339.1 or WP_008638316.1

7. Enoyl-[acyl-carrier-protein] reductase (NADH) (n-C6:0) (EAR60x), EC 2.3.1.-
   H+ + NADH + Trans-Hex-2-enoyl-[acyl-carrier protein] -> Hexanoyl-ACP (n-C6:0ACP) + NAD+  (cytosol)
   Genes: WP_008639200.1 or WP_040288320.1

8. 3-oxoacyl-[acyl-carrier-protein] synthase (n-C8:0) (3OAS80), EC 2.3.1.86
   H+ + Hexanoyl-ACP (n-C6:0ACP) + Malonyl-[acyl-carrier protein] -> 3-Oxooctanoyl-[acyl-carrier protein] + Acyl carrier protein + CO2  (cytosol)
   Genes: WP_008637803.1 or WP_008637813.1 or WP_008638353.1 or WP_040288541.1

9. 3-oxoacyl-[acyl-carrier-protein] reductase (n-C8:0) (3OAR80), EC 2.3.1.86
   3-Oxooctanoyl-[acyl-carrier protein] + H+ + NADPH <-> (R)-3-Hydroxyoctanoyl-[acyl-carrier protein] + NADP+  (cytosol)
   Genes: WP_008634251.1 or WP_008634983.1 or WP_008638374.1

10. 3-hydroxyacyl-[acyl-carrier-protein] dehydratase (n-C8:0) (3HAD80), EC 4.2.1.59
   (R)-3-Hydroxyoctanoyl-[acyl-carrier protein] -> H2O + Trans-Oct-2-enoyl-[acyl-carrier protein]  (cytosol)
   Genes: WP_008634339.1 or WP_008638316.1

11. Enoyl-[acyl-carrier-protein] reductase (NADH) (n-C8:0) (EAR80x), EC 2.3.1.-
   H+ + NADH + Trans-Oct-2-enoyl-[acyl-carrier protein] -> NAD+ + Octanoyl-ACP (n-C8:0ACP)  (cytosol)
   Genes: WP_008639200.1 or WP_040288320.1

12. 3-oxoacyl-[acyl-carrier-protein] synthase (n-C10:0) (3OAS100), EC 2.3.1.86
   H+ + Malonyl-[acyl-carrier protein] + Octanoyl-ACP (n-C8:0ACP) -> 3-Oxodecanoyl-[acyl-carrier protein] + Acyl carrier protein + CO2  (cytosol)
   Genes: WP_008637803.1 or WP_008637813.1 or WP_008638353.1 or WP_040288541.1

13. 3-oxoacyl-[acyl-carrier-protein] reductase (n-C10:0) (3OAR100), EC 2.3.1.86
   3-Oxodecanoyl-[acyl-carrier protein] + H+ + NADPH <-> (R)-3-Hydroxydecanoyl-[acyl-carrier protein] + NADP+  (cytosol)
   Genes: WP_008634251.1 or WP_008634983.1 or WP_008638374.1

14. 3-hydroxyacyl-[acyl-carrier-protein] dehydratase (n-C10:0) (3HAD100), EC 4.2.1.59
   (R)-3-Hydroxydecanoyl-[acyl-carrier protein] -> H2O + Trans-Dec-2-enoyl-[acyl-carrier protein]  (cytosol)
   Genes: WP_008634339.1 or WP_008638316.1

15. Enoyl-[acyl-carrier-protein] reductase (NADH) (n-C10:0) (EAR100x), EC 2.3.1.-
   H+ + NADH + Trans-Dec-2-enoyl-[acyl-carrier protein] -> Decanoyl-ACP (n-C10:0ACP) + NAD+  (cytosol)
   Genes: WP_008639200.1 or WP_040288320.1

16. 3-oxoacyl-[acyl-carrier-protein] synthase (n-C12:0) (3OAS120), EC 2.3.1.86
   Decanoyl-ACP (n-C10:0ACP) + H+ + Malonyl-[acyl-carrier protein] -> 3-Oxododecanoyl-[acyl-carrier protein] + Acyl carrier protein + CO2  (cytosol)
   Genes: WP_008637803.1 or WP_008637813.1 or WP_008638353.1 or WP_040288541.1

17. 3-oxoacyl-[acyl-carrier-protein] reductase (n-C12:0) (3OAR120), EC 2.3.1.86
   3-Oxododecanoyl-[acyl-carrier protein] + H+ + NADPH <-> (R)-3-Hydroxydodecanoyl-[acyl-carrier protein] + NADP+  (cytosol)
   Genes: WP_008634251.1 or WP_008634983.1 or WP_008638374.1

18. 3-hydroxyacyl-[acyl-carrier-protein] dehydratase (n-C12:0) (3HAD120), EC 4.2.1.59
   (R)-3-Hydroxydodecanoyl-[acyl-carrier protein] -> H2O + Trans-Dodec-2-enoyl-[acyl-carrier protein]  (cytosol)
   Genes: WP_008634339.1 or WP_008638316.1

19. Enoyl-[acyl-carrier-protein] reductase (NADH) (n-C12:0) (EAR120x), EC 2.3.1.-
   H+ + NADH + Trans-Dodec-2-enoyl-[acyl-carrier protein] -> Dodecanoyl-ACP (n-C12:0ACP) + NAD+  (cytosol)
   Genes: WP_008639200.1 or WP_040288320.1

20. 3-oxoacyl-[acyl-carrier-protein] synthase (n-C14:0) (3OAS140), EC 2.3.1.86
   Dodecanoyl-ACP (n-C12:0ACP) + H+ + Malonyl-[acyl-carrier protein] -> 3-Oxotetradecanoyl-[acyl-carrier protein] + Acyl carrier protein + CO2  (cytosol)
   Genes: WP_008637803.1 or WP_008637813.1 or WP_008638353.1 or WP_040288541.1

21. 3-oxoacyl-[acyl-carrier-protein] reductase (n-C14:0) (3OAR140), EC 2.3.1.86
   3-Oxotetradecanoyl-[acyl-carrier protein] + H+ + NADPH <-> (R)-3-Hydroxytetradecanoyl-[acyl-carrier protein] + NADP+  (cytosol)
   Genes: WP_008634251.1 or WP_008634983.1 or WP_008638374.1

22. 3-hydroxyacyl-[acyl-carrier-protein] dehydratase (n-C14:0) (3HAD140), EC 4.2.1.59
   (R)-3-Hydroxytetradecanoyl-[acyl-carrier protein] -> H2O + Trans-Tetradec-2-enoyl-[acyl-carrier protein]  (cytosol)
   Genes: WP_008634339.1 or WP_008638316.1

23. Enoyl-[acyl-carrier-protein] reductase (NADH) (n-C14:0) (EAR140x), EC 2.3.1.-
   H+ + NADH + Trans-Tetradec-2-enoyl-[acyl-carrier protein] -> Myristoyl-ACP (n-C14:0ACP) + NAD+  (cytosol)
   Genes: WP_008639200.1 or WP_040288320.1

24. 3-oxoacyl-[acyl-carrier-protein] synthase (n-C16:0) (3OAS160), EC 2.3.1.86
   H+ + Malonyl-[acyl-carrier protein] + Myristoyl-ACP (n-C14:0ACP) -> 3-Oxohexadecanoyl-[acyl-carrier protein] + Acyl carrier protein + CO2  (cytosol)
   Genes: WP_008637803.1 or WP_008637813.1 or WP_008638353.1 or WP_040288541.1

25. 3-oxoacyl-[acyl-carrier-protein] reductase (n-C16:0) (3OAR160), EC 2.3.1.86
   3-Oxohexadecanoyl-[acyl-carrier protein] + H+ + NADPH <-> R-3-hydroxypalmitoyl-[acyl-carrier protein] + NADP+  (cytosol)
   Genes: WP_008634251.1 or WP_008634983.1 or WP_008638374.1

26. 3-hydroxyacyl-[acyl-carrier-protein] dehydratase (n-C16:0) (3HAD160), EC 4.2.1.59
   R-3-hydroxypalmitoyl-[acyl-carrier protein] -> H2O + Trans-Hexadec-2-enoyl-[acyl-carrier protein]  (cytosol)
   Genes: WP_008634339.1 or WP_008638316.1

27. Enoyl-[acyl-carrier-protein] reductase (NADH) (n-C16:0) (EAR160x), EC 1.3.1.9
   H+ + NADH + Trans-Hexadec-2-enoyl-[acyl-carrier protein] -> NAD+ + Palmitoyl-ACP (n-C16:0ACP)  (cytosol)
   Genes: WP_008639200.1 or WP_040288320.1

28. 3-oxoacyl-[acyl-carrier-protein] synthase (n-C18:0) (3OAS180), EC 2.3.1.41
   H+ + Malonyl-[acyl-carrier protein] + Palmitoyl-ACP (n-C16:0ACP) -> 3-Oxooctadecanoyl-[acyl-carrier protein] + Acyl carrier protein + CO2  (cytosol)
   Genes: WP_008637803.1 or WP_008637813.1 or WP_008638353.1 or WP_040288541.1

29. 3-oxoacyl-[acyl-carrier-protein] reductase (n-C18:0) (3OAR180), EC 1.1.1.100
   3-Oxooctadecanoyl-[acyl-carrier protein] + H+ + NADPH <-> (R)-3-Hydroxyoctadecanoyl-[acyl-carrier protein] + NADP+  (cytosol)
   Genes: WP_008634251.1 or WP_008634983.1 or WP_008638374.1

30. 3-hydroxyacyl-[acyl-carrier-protein] dehydratase (n-C18:0) (3HAD180), EC 4.2.1.61
   (R)-3-Hydroxyoctadecanoyl-[acyl-carrier protein] -> H2O + Trans-octadec-2-enoyl-[acyl-carrier protein]  (cytosol)
   Genes: WP_008634339.1 or WP_008638316.1

31. Enoyl-[acyl-carrier-protein] reductase (NADH) (n-C18:0) (EAR180x), EC 1.3.1.9
   H+ + NADH + Trans-octadec-2-enoyl-[acyl-carrier protein] -> NAD+ + Octadecanoyl-ACP (n-C18:0ACP)  (cytosol)
   Genes: WP_008639200.1 or WP_040288320.1

32. Enoyl-[acyl-carrier-protein] reductase (NADPH) (n-C18:0) (EAR180y), EC 1.3.1.10
   H+ + NADPH + Trans-octadec-2-enoyl-[acyl-carrier protein] -> NADP+ + Octadecanoyl-ACP (n-C18:0ACP)  (cytosol)
   Genes: WP_008639200.1

33. Acyl-[acyl-carrier-protein] synthetase  (n-C18:1) (AACPS5)
   Acyl carrier protein + ATP + Octadecenoate (n-C18:1) -> AMP + Cis-octadec-11-enoyl-[acyl-carrier protein] (n-C18:1) + Diphosphate  (cytosol)

34. Acyl-[acyl-carrier-protein] synthetase  (n-C18:0) (AACPS6), EC 6.2.1.20
   Acyl carrier protein + ATP + Octadecanoate (n-C18:0) -> AMP + Octadecanoyl-ACP (n-C18:0ACP) + Diphosphate  (cytosol)

35. Acyl-[acyl-carrier-protein] synthetase  (n-C10:0) (AACPS8), EC 6.2.1.20
   Acyl carrier protein + ATP + Decanoate (n-C10:0) -> AMP + Decanoyl-ACP (n-C10:0ACP) + Diphosphate  (cytosol)

36. Fatty-acyl-ACP hydrolase (FA100ACPHi), EC 3.1.2.21
   Decanoyl-ACP (n-C10:0ACP) + H2O -> Acyl carrier protein + Decanoate (n-C10:0) + H+  (cytosol)
   Genes: WP_008638460.1

37. Fatty-acyl-ACP hydrolase (FA160ACPHi), EC 3.1.2.14
   H2O + Palmitoyl-ACP (n-C16:0ACP) -> Acyl carrier protein + H+ + Hexadecanoate (n-C16:0)  (cytosol)
   Genes: WP_008638460.1

38. Enoyl-[acyl-carrier-protein] reductase (NADPH) (n-C16:0) (EAR160y), EC 1.3.1.10
   H+ + NADPH + Trans-Hexadec-2-enoyl-[acyl-carrier protein] -> NADP+ + Palmitoyl-ACP (n-C16:0ACP)  (cytosol)
   Genes: WP_008639200.1

39. Fatty-acyl-ACP hydrolase (FA140ACPHi), EC 3.1.2.14
   H2O + Myristoyl-ACP (n-C14:0ACP) -> Acyl carrier protein + H+ + Tetradecanoate (n-C14:0)  (cytosol)
   Genes: WP_008638460.1

40. Enoyl-[acyl-carrier-protein] reductase (NADPH) (n-C14:0) (EAR140y), EC 2.3.1.86
   H+ + NADPH + Trans-Tetradec-2-enoyl-[acyl-carrier protein] -> Myristoyl-ACP (n-C14:0ACP) + NADP+  (cytosol)
   Genes: WP_008639200.1

41. Fatty-acyl-ACP hydrolase (FA120ACPHi), EC 3.1.2.21
   Dodecanoyl-ACP (n-C12:0ACP) + H2O -> Acyl carrier protein + Dodecanoate (n-C12:0) + H+  (cytosol)
   Genes: WP_008638460.1

42. Enoyl-[acyl-carrier-protein] reductase (NADPH) (n-C12:0) (EAR120y), EC 2.3.1.86
   H+ + NADPH + Trans-Dodec-2-enoyl-[acyl-carrier protein] -> Dodecanoyl-ACP (n-C12:0ACP) + NADP+  (cytosol)
   Genes: WP_008639200.1

43. Enoyl-[acyl-carrier-protein] reductase (NADPH) (n-C10:0) (EAR100y), EC 2.3.1.86
   H+ + NADPH + Trans-Dec-2-enoyl-[acyl-carrier protein] -> Decanoyl-ACP (n-C10:0ACP) + NADP+  (cytosol)
   Genes: WP_008639200.1

44. Trans-2-decenoyl-ACP isomerase (T2DECAI)
   Trans-Dec-2-enoyl-[acyl-carrier protein] <-> Cis-dec-3-enoyl-[acyl-carrier protein] (n-C10:1)  (cytosol)
   Genes: WP_008634339.1

45. 3-oxoacyl-[acyl-carrier-protein] synthase (n-C12:1) (3OAS121), EC 2.3.1.41
   Cis-dec-3-enoyl-[acyl-carrier protein] (n-C10:1) + H+ + Malonyl-[acyl-carrier protein] -> 3-oxo-cis-dodec-5-enoyl-[acyl-carrier protein] + Acyl carrier protein + CO2  (cytosol)
   Genes: WP_008637803.1 or WP_008637813.1 or WP_008638353.1 or WP_040288541.1

46. 3-oxoacyl-[acyl-carrier-protein] reductase (n-C12:1) (3OAR121), EC 1.1.1.100
   3-oxo-cis-dodec-5-enoyl-[acyl-carrier protein] + H+ + NADPH -> (R)-3-hydroxy-cis-dodec-5-enoyl-[acyl-carrier protein] + NADP+  (cytosol)
   Genes: WP_008634251.1 or WP_008634983.1 or WP_008638374.1

47. 3-hydroxyacyl-[acyl-carrier-protein] dehydratase (n-C12:1) (3HAD121), EC 4.2.1.61
   (R)-3-hydroxy-cis-dodec-5-enoyl-[acyl-carrier protein] -> H2O + Trans-3-cis-5-dodecenoyl-[acyl-carrier protein]  (cytosol)
   Genes: WP_008634339.1 or WP_008638316.1

48. Enoyl-[acyl-carrier-protein] reductase (NADH) (n-C12:1) (EAR121x), EC 1.3.1.9
   H+ + NADH + Trans-3-cis-5-dodecenoyl-[acyl-carrier protein] -> Cis-dodec-5-enoyl-[acyl-carrier protein] (n-C12:1) + NAD+  (cytosol)
   Genes: WP_008639200.1 or WP_040288320.1

49. 3-oxoacyl-[acyl-carrier-protein] synthase (n-C14:1) (3OAS141), EC 2.3.1.41
   Cis-dodec-5-enoyl-[acyl-carrier protein] (n-C12:1) + H+ + Malonyl-[acyl-carrier protein] -> 3-oxo-cis-myristol-7-eoyl-[acyl-carrier protein] + Acyl carrier protein + CO2  (cytosol)
   Genes: WP_008637803.1 or WP_008637813.1 or WP_008638353.1 or WP_040288541.1

50. 3-oxoacyl-[acyl-carrier-protein] reductase (n-C14:1) (3OAR141), EC 1.1.1.100
   3-oxo-cis-myristol-7-eoyl-[acyl-carrier protein] + H+ + NADPH -> (R)-3-hydroxy-cis-myristol-7-eoyl-[acyl-carrier protein] + NADP+  (cytosol)
   Genes: WP_008634251.1 or WP_008634983.1 or WP_008638374.1

51. 3-hydroxyacyl-[acyl-carrier-protein] dehydratase (n-C14:1) (3HAD141), EC 4.2.1.61
   (R)-3-hydroxy-cis-myristol-7-eoyl-[acyl-carrier protein] -> H2O + Trans-3-cis-7-myristoleoyl-[acyl-carrier protein]  (cytosol)
   Genes: WP_008634339.1 or WP_008638316.1

52. Enoyl-[acyl-carrier-protein] reductase (NADH) (n-C14:1) (EAR141x), EC 1.3.1.9
   H+ + NADH + Trans-3-cis-7-myristoleoyl-[acyl-carrier protein] -> NAD+ + Cis-tetradec-7-enoyl-[acyl-carrier protein] (n-C14:1)  (cytosol)
   Genes: WP_008639200.1 or WP_040288320.1

53. 3-oxoacyl-[acyl-carrier-protein] synthase (n-C16:1) (3OAS161), EC 2.3.1.41
   H+ + Malonyl-[acyl-carrier protein] + Cis-tetradec-7-enoyl-[acyl-carrier protein] (n-C14:1) -> 3-oxo-cis-palm-9-eoyl-[acyl-carrier protein] + Acyl carrier protein + CO2  (cytosol)
   Genes: WP_008637803.1 or WP_008637813.1 or WP_008638353.1 or WP_040288541.1

54. 3-oxoacyl-[acyl-carrier-protein] reductase (n-C16:1) (3OAR161), EC 1.1.1.100
   3-oxo-cis-palm-9-eoyl-[acyl-carrier protein] + H+ + NADPH -> (R)-3-hydroxy-cis-palm-9-eoyl-[acyl-carrier protein] + NADP+  (cytosol)
   Genes: WP_008634251.1 or WP_008634983.1 or WP_008638374.1

55. 3-hydroxyacyl-[acyl-carrier-protein] dehydratase (n-C16:1) (3HAD161), EC 4.2.1.61
   (R)-3-hydroxy-cis-palm-9-eoyl-[acyl-carrier protein] -> H2O + Trans-3-cis-9-palmitoleoyl-[acyl-carrier protein]  (cytosol)
   Genes: WP_008634339.1 or WP_008638316.1

56. Enoyl-[acyl-carrier-protein] reductase (NADH) (n-C16:1) (EAR161x), EC 1.3.1.9
   H+ + NADH + Trans-3-cis-9-palmitoleoyl-[acyl-carrier protein] -> Cis-hexadec-9-enoyl-[acyl-carrier protein] (n-C16:1) + NAD+  (cytosol)
   Genes: WP_008639200.1 or WP_040288320.1

57. 3-oxoacyl-[acyl-carrier-protein] synthase (n-C18:1) (3OAS181), EC 2.3.1.179
   H+ + Cis-hexadec-9-enoyl-[acyl-carrier protein] (n-C16:1) + Malonyl-[acyl-carrier protein] -> 3-oxo-cis-vacc-11-enoyl-[acyl-carrier protein] + Acyl carrier protein + CO2  (cytosol)
   Genes: WP_008637803.1 or WP_008637813.1 or WP_008638353.1 or WP_040288541.1

58. 3-oxoacyl-[acyl-carrier-protein] reductase (n-C18:1) (3OAR181), EC 1.1.1.100
   3-oxo-cis-vacc-11-enoyl-[acyl-carrier protein] + H+ + NADPH -> (R)-3-hydroxy-cis-vacc-11-enoyl-[acyl-carrier protein] + NADP+  (cytosol)
   Genes: WP_008634251.1 or WP_008634983.1 or WP_008638374.1

59. 3-hydroxyacyl-[acyl-carrier-protein] dehydratase (n-C18:1) (3HAD181), EC 4.2.1.61
   (R)-3-hydroxy-cis-vacc-11-enoyl-[acyl-carrier protein] -> H2O + Trans-3-cis-11-vacceoyl-[acyl-carrier protein]  (cytosol)
   Genes: WP_008634339.1 or WP_008638316.1

60. Enoyl-[acyl-carrier-protein] reductase (NADH) (n-C18:1) (EAR181x), EC 1.3.1.9
   H+ + NADH + Trans-3-cis-11-vacceoyl-[acyl-carrier protein] -> NAD+ + Cis-octadec-11-enoyl-[acyl-carrier protein] (n-C18:1)  (cytosol)
   Genes: WP_008639200.1 or WP_040288320.1

61. Enoyl-[acyl-carrier-protein] reductase (NADPH) (n-C18:1) (EAR181y), EC 1.3.1.10
   H+ + NADPH + Trans-3-cis-11-vacceoyl-[acyl-carrier protein] -> NADP+ + Cis-octadec-11-enoyl-[acyl-carrier protein] (n-C18:1)  (cytosol)
   Genes: WP_008639200.1

62. Fatty-acyl-ACP hydrolase (FA161ACPHi), EC 3.1.2.14
   H2O + Cis-hexadec-9-enoyl-[acyl-carrier protein] (n-C16:1) -> Acyl carrier protein + H+ + Hexadecenoate (n-C16:1)  (cytosol)
   Genes: WP_008638460.1

63. Enoyl-[acyl-carrier-protein] reductase (NADPH) (n-C16:1) (EAR161y), EC 1.3.1.10
   H+ + NADPH + Trans-3-cis-9-palmitoleoyl-[acyl-carrier protein] -> Cis-hexadec-9-enoyl-[acyl-carrier protein] (n-C16:1) + NADP+  (cytosol)
   Genes: WP_008639200.1

64. Fatty-acyl-ACP hydrolase (FA141ACPHi), EC 3.1.2.14
   H2O + Cis-tetradec-7-enoyl-[acyl-carrier protein] (n-C14:1) -> Acyl carrier protein + H+ + Tetradecenoate (n-C14:1)  (cytosol)
   Genes: WP_008638460.1

65. Enoyl-[acyl-carrier-protein] reductase (NADPH) (n-C14:1) (EAR141y), EC 1.3.1.10
   H+ + NADPH + Trans-3-cis-7-myristoleoyl-[acyl-carrier protein] -> NADP+ + Cis-tetradec-7-enoyl-[acyl-carrier protein] (n-C14:1)  (cytosol)
   Genes: WP_008639200.1

66. Enoyl-[acyl-carrier-protein] reductase (NADPH) (n-C12:1) (EAR121y), EC 1.3.1.10
   H+ + NADPH + Trans-3-cis-5-dodecenoyl-[acyl-carrier protein] -> Cis-dodec-5-enoyl-[acyl-carrier protein] (n-C12:1) + NADP+  (cytosol)
   Genes: WP_008639200.1

67. Fatty-acyl-ACP hydrolase (FA80ACPHi), EC 3.1.2.21
   H2O + Octanoyl-ACP (n-C8:0ACP) -> Acyl carrier protein + H+ + Octanoate (n-C8:0)  (cytosol)
   Genes: WP_008638460.1

68. Enoyl-[acyl-carrier-protein] reductase (NADPH) (n-C8:0) (EAR80y), EC 2.3.1.86
   H+ + NADPH + Trans-Oct-2-enoyl-[acyl-carrier protein] -> NADP+ + Octanoyl-ACP (n-C8:0ACP)  (cytosol)
   Genes: WP_008639200.1

69. Enoyl-[acyl-carrier-protein] reductase (NADPH) (n-C6:0) (EAR60y), EC 2.3.1.86
   H+ + NADPH + Trans-Hex-2-enoyl-[acyl-carrier protein] -> Hexanoyl-ACP (n-C6:0ACP) + NADP+  (cytosol)
   Genes: WP_008639200.1

70. Enoyl-[acyl-carrier-protein] reductase (NADPH) (n-C4:0) (EAR40y), EC 2.3.1.86
   But-2-enoyl-[acyl-carrier protein] + H+ + NADPH -> Butyryl-ACP (n-C4:0ACP) + NADP+  (cytosol)
   Genes: WP_008639200.1

71. D-alanine-D-alanine ligase (reversible) (ALAALAr), EC 6.3.2.4
   2 D-Alanine + ATP <-> ADP + D-Alanyl-D-alanine + H+ + Phosphate  (cytosol)
   Genes: WP_008634862.1

72. UDP-N-acetylmuramoyl-L-alanyl-D-glutamyl-meso-2,6-diaminopimeloyl-D-alanyl-D-alanine synthetase (UGMDDS), EC 6.3.2.10
   D-Alanyl-D-alanine + ATP + UDP-N-acetylmuramoyl-L-alanyl-D-gamma-glutamyl-meso-2,6-diaminopimelate -> ADP + H+ + Phosphate + UDP-N-acetylmuramoyl-L-alanyl-D-glutamyl-meso-2,6-diaminopimeloyl-D-alanyl-D-alanine  (cytosol)
   Genes: WP_008635028.1

73. Phospho-N-acetylmuramoyl-pentapeptide-transferase (meso-2,6-diaminopimelate) (PAPPT3), EC 2.7.8.13
   Undecaprenyl phosphate + UDP-N-acetylmuramoyl-L-alanyl-D-glutamyl-meso-2,6-diaminopimeloyl-D-alanyl-D-alanine -> Undecaprenyl-diphospho-N-acetylmuramoyl-L-alanyl-D-glutamyl-meso-2,6-diaminopimeloyl-D-alanyl-D-alanine + UMP  (cytosol)
   Genes: WP_008637372.1

74. UDP-N-acetylglucosamine-N-acetylmuramyl-(pentapeptide)pyrophosphoryl-undecaprenol N-acetylglucosamine transferase (UAGPT3), EC 2.4.1.227
   UDP-N-acetyl-D-glucosamine + Undecaprenyl-diphospho-N-acetylmuramoyl-L-alanyl-D-glutamyl-meso-2,6-diaminopimeloyl-D-alanyl-D-alanine -> H+ + Undecaprenyl-diphospho-N-acetylmuramoyl-(N-acetylglucosamine)-L-ala-D-glu-meso-2,6-diaminopimeloyl-D-ala-D-ala + UDP  (cytosol)
   Genes: WP_008637324.1

75. Fatty-acid-CoA thioesterase (decanoate) (FACOAE100), EC 3.1.2.2
   Decanoyl-CoA (n-C10:0CoA) + H2O -> CoA + Decanoate (n-C10:0) + H+  (cytosol)
   Genes: WP_008635177.1

76. Fatty-acid-CoA thioesterase (dodecanoate) (FACOAE120), EC 3.1.2.2
   Dodecanoyl-CoA (n-C12:0CoA) + H2O -> CoA + Dodecanoate (n-C12:0) + H+  (cytosol)
   Genes: WP_008635177.1

77. Fatty-acid-CoA thioesterase (hexadecanoate) (FACOAE160), EC 3.1.2.22
   H2O + Palmitoyl-CoA (n-C16:0CoA) -> CoA + H+ + Hexadecanoate (n-C16:0)  (cytosol)
   Genes: WP_008635177.1 or WP_008638090.1

78. Fatty-acid-CoA thioesterase (octadecenoate) (FACOAE181)
   H2O + Octadecenoyl-CoA (n-C18:1CoA) -> CoA + H+ + Octadecenoate (n-C18:1)  (cytosol)
   Genes: WP_008635177.1

79. Fatty-acid-CoA thioesterase (hexanoate) (FACOAE60)
   H2O + Hexanoyl-CoA (n-C6:0CoA) -> CoA + H+ + Hexanoate (n-C6:0)  (cytosol)
   Genes: WP_008635177.1

80. Fatty-acid-CoA thioesterase (octanoate) (FACOAE80)
   H2O + Octanoyl-CoA (n-C8:0CoA) -> CoA + H+ + Octanoate (n-C8:0)  (cytosol)
   Genes: WP_008635177.1

81. Fatty-acid-CoA ligase (tetradecanoate transport via vectoral Co-A coupling) (FACOAL140t2pp)
   ATP [cytosol] + CoA [cytosol] + H+ [periplasm] + Tetradecanoate (n-C14:0) [periplasm] -> AMP [cytosol] + H+ [cytosol] + Diphosphate [cytosol] + Tetradecanoyl-CoA (n-C14:0CoA) [cytosol]

82. Fatty-acid-CoA thioesterase (tetradecanoate) (FACOAE140), EC 3.1.2.2
   H2O + Tetradecanoyl-CoA (n-C14:0CoA) -> CoA + H+ + Tetradecanoate (n-C14:0)  (cytosol)
   Genes: WP_008635177.1 or WP_008638090.1

83. Fatty-acid-CoA ligase (tetradecenoate transport via vectoral Co-A coupling) (FACOAL141t2pp)
   ATP [cytosol] + CoA [cytosol] + H+ [periplasm] + Tetradecenoate (n-C14:1) [periplasm] -> AMP [cytosol] + H+ [cytosol] + Diphosphate [cytosol] + Tetradecenoyl-CoA (n-C14:1CoA) [cytosol]

84. Fatty-acid-CoA thioesterase (tetradecenoate) (FACOAE141)
   H2O + Tetradecenoyl-CoA (n-C14:1CoA) -> CoA + H+ + Tetradecenoate (n-C14:1)  (cytosol)
   Genes: WP_008635177.1

85. Fatty-acid-CoA ligase (hexadecenoate transport via vectoral Co-A coupling) (FACOAL161t2pp)
   ATP [cytosol] + CoA [cytosol] + H+ [periplasm] + Hexadecenoate (n-C16:1) [periplasm] -> AMP [cytosol] + H+ [cytosol] + Hexadecenoyl-CoA (n-C16:1CoA) [cytosol] + Diphosphate [cytosol]

86. Fatty-acid-CoA thioesterase (hexadecenoate) (FACOAE161)
   H2O + Hexadecenoyl-CoA (n-C16:1CoA) -> CoA + H+ + Hexadecenoate (n-C16:1)  (cytosol)
   Genes: WP_008635177.1 or WP_008638090.1

87. Fatty-acid-CoA ligase (octadecanoate transport via vectoral Co-A coupling) (FACOAL180t2pp)
   ATP [cytosol] + CoA [cytosol] + H+ [periplasm] + Octadecanoate (n-C18:0) [periplasm] -> AMP [cytosol] + H+ [cytosol] + Diphosphate [cytosol] + Stearoyl-CoA (n-C18:0CoA) [cytosol]

88. Fatty-acid-CoA thioesterase (octadecanoate) (FACOAE180), EC 3.1.2.2
   H2O + Stearoyl-CoA (n-C18:0CoA) -> CoA + H+ + Octadecanoate (n-C18:0)  (cytosol)
   Genes: WP_008635177.1

89. Glucosamine-1-phosphate N-acetyltransferase (G1PACT), EC 2.3.1.157
   Acetyl-CoA + D-Glucosamine 1-phosphate -> N-Acetyl-D-glucosamine 1-phosphate + CoA + H+  (cytosol)
   Genes: WP_008638002.1

90. UDP-N-acetylglucosamine diphosphorylase (UAGDP), EC 2.7.7.23
   N-Acetyl-D-glucosamine 1-phosphate + H+ + UTP -> Diphosphate + UDP-N-acetyl-D-glucosamine  (cytosol)
   Genes: WP_008638002.1

91. UDP-N-acetylglucosamine 1-carboxyvinyltransferase (UAGCVT), EC 2.5.1.7
   Phosphoenolpyruvate + UDP-N-acetyl-D-glucosamine -> Phosphate + UDP-N-acetyl-3-O-(1-carboxyvinyl)-D-glucosamine  (cytosol)
   Genes: WP_008636454.1

92. UDP-N-acetylenolpyruvoylglucosamine reductase (UAPGR), EC 1.3.1.98
   H+ + NADPH + UDP-N-acetyl-3-O-(1-carboxyvinyl)-D-glucosamine -> NADP+ + UDP-N-acetylmuramate  (cytosol)
   Genes: WP_008635888.1

93. UDP-N-acetylmuramoyl-L-alanine synthetase (UAMAS), EC 6.3.2.8
   L-Alanine + ATP + UDP-N-acetylmuramate -> ADP + H+ + Phosphate + UDP-N-acetylmuramoyl-L-alanine  (cytosol)
   Genes: WP_008637414.1

94. UDP-N-acetylmuramoyl-L-alanyl-D-glutamate synthetase (UAMAGS), EC 6.3.2.9
   ATP + D-Glutamate + UDP-N-acetylmuramoyl-L-alanine -> ADP + H+ + Phosphate + UDP-N-acetylmuramoyl-L-alanyl-D-glutamate  (cytosol)
   Genes: WP_008637292.1

95. UDP-N-acetylmuramoyl-L-alanyl-D-glutamyl-meso-2,6-diaminopimelate synthetase (UAAGDS), EC 6.3.2.13
   Meso-2,6-Diaminoheptanedioate + ATP + UDP-N-acetylmuramoyl-L-alanyl-D-glutamate -> ADP + H+ + Phosphate + UDP-N-acetylmuramoyl-L-alanyl-D-gamma-glutamyl-meso-2,6-diaminopimelate  (cytosol)
   Genes: WP_040288285.1

96. UTP-glucose-1-phosphate uridylyltransferase (irreversible) (GALUi), EC 2.7.7.9
   D-Glucose 1-phosphate + H+ + UTP -> Diphosphate + UDPglucose  (cytosol)
   Genes: WP_008638002.1

97. UDPglucose 6-dehydrogenase (UDPGD), EC 1.1.1.22
   H2O + 2 NAD+ + UDPglucose -> 3 H+ + 2 NADH + UDP-D-glucuronate  (cytosol)
   Genes: WP_008637961.1

98. Glutamine-fructose-6-phosphate transaminase (GF6PTA), EC 2.6.1.16
   D-Fructose 6-phosphate + L-Glutamine -> D-Glucosamine 6-phosphate + L-Glutamate  (cytosol)
   Genes: WP_008639637.1

99. Phosphoglucosamine mutase (PGAMT), EC 5.4.2.10
   D-Glucosamine 1-phosphate <-> D-Glucosamine 6-phosphate  (cytosol)

100. Glutamate racemase (GLUR), EC 5.1.1.3
   D-Glutamate <-> L-Glutamate  (cytosol)
   Genes: WP_008638710.1

101. DTDP-4-dehydrorhamnose reductase (TDPDRR), EC 1.1.1.133
   DTDP-4-dehydro-6-deoxy-L-mannose + H+ + NADPH -> DTDP-L-rhamnose + NADP+  (cytosol)
   Genes: WP_008638040.1

102. Undecaprenyl-diphosphatase (UDCPDP)
   H2O + Undecaprenyl diphosphate -> H+ + Phosphate + Undecaprenyl phosphate  (cytosol)
   Genes: WP_008639635.1

103. Undecaprenyl phosphate 4-amino-4-deoxy L-arabinose synthase (UPLA4NT)
   Undecaprenyl phosphate + Uridine 5''-diphospho-{beta}-4-deoxy-4-amino-L-arabinose -> Undecaprenyl phosphate-4-amino-4-deoxy-L-arabinose + UDP  (cytosol)
   Genes: WP_008636108.1

104. Undecaprenyl-diphosphatase (periplasm) (UDCPDPex)
   H2O + Undecaprenyl diphosphate -> H+ + Phosphate + Undecaprenyl phosphate  (extracellular space)
   Genes: WP_008639635.1

105. GDP-mannose phyrophosphatase (GDPMNP), EC 3.6.1.21
   GDP-D-mannose + H2O -> GMP + 2 H+ + D-Mannose 1-phosphate  (cytosol)
   Genes: WP_008636438.1

106. Mannose-1-phosphate guanylyltransferase (GDP) (MAN1PT2), EC 2.7.7.22
   GDP + H+ + D-Mannose 1-phosphate -> GDP-D-mannose + Phosphate  (cytosol)
   Genes: WP_008637575.1

Genes: WP_008634339.1, WP_008638316.1, WP_008634251.1, WP_008634983.1, WP_008638374.1, WP_008637803.1, WP_008637813.1, WP_008638353.1, WP_040288541.1, WP_008634862.1, WP_008639200.1, WP_040288320.1, WP_008638460.1, WP_008635177.1, WP_008638090.1, WP_008638002.1, WP_008636438.1, WP_008639637.1, WP_008638710.1, WP_008637575.1, WP_008637372.1, WP_008638040.1, WP_040288285.1, WP_008636454.1, WP_008637324.1, WP_008637292.1, WP_008637414.1, WP_008635888.1, WP_008639635.1, WP_008637961.1, WP_008635028.1, WP_008636108.1